RNA biosynthesis > RNA polymerase II-dependent transcription > transcription co-activation > MEDIATOR complex > tail module > component MED23
Lotus japonicus, MapMan bin assignment (PLAZA 5.0)

Identifier: 15.3.4.4.3.7
Parent bin: RNA biosynthesis > RNA polymerase II-dependent transcription > transcription co-activation > MEDIATOR complex > tail module

Genes assigned to this bin (1):
- Lj2g0013863
